Organism: Thermotomaculum hydrothermale. Proteins placed by automatic annotation (unreviewed entries).

Sub-pathway: isocitrate from oxaloacetate
Step 2 of 2: aconitate hydratase (EC 4.2.1.3); 2-methylisocitrate dehydratase (EC 4.2.1.99). Genes: acnB (TTHT_1158, A0A7R6PFB7)
  citrate = D-threo-isocitrate [RHEA:10336]
  (2S,3R)-3-hydroxybutane-1,2,3-tricarboxylate = 2-methyl-cis-aconitate + H2O [RHEA:17941]

Sub-pathway: succinate from succinyl-CoA (ligase route)
Step 1 of 1: succinate--CoA ligase (ADP-forming) (EC 6.2.1.5); succinate--CoA ligase (GDP-forming) (EC 6.2.1.4). Genes: sucC (TTHT_0248, A0A7R6PSL4), sucD (TTHT_0249, A0A7R6PYD5)
  succinate + ATP + CoA = succinyl-CoA + ADP + phosphate [RHEA:17661]
  GTP + succinate + CoA = succinyl-CoA + GDP + phosphate [RHEA:22120]

Not placed at a step:
Other members. Genes: TTHT_0548 (A0A7R6PE93), TTHT_2219 (A0A7R6Q110)

Pathway: tricarboxylic acid cycle (carbohydrate metabolism) in Thermotomaculum hydrothermale.
